One subsystem of EMBL GEMs Gemmobacter megaterium DSM 26375, a genome-scale metabolic model of Gemmobacter megaterium DSM 26375: 17 reactions and 10 genes.
The model file names no subsystems; reactions are grouped by the subsystem or pathway that their identifiers have in BiGG, VMH, KEGG or MetaCyc, so a group may be only a fragment of its pathway.

- L-Lysine + O2 -> CO2 + H+ + H2O + 5-Aminopentanamide in the cytosol. Lysine oxygenase (EC 1.13.12.2), no gene assigned.
- H2O + 5-Aminopentanamide -> 5-Aminopentanoate + Ammonia in the cytosol. APENTAMAH (EC 3.5.1.30), no gene assigned.
- 2-Oxoglutarate + 5-Aminopentanoate <-> L-Glutamate + 5-Oxopentanoate in the cytosol. 5-aminopentanoate:2-oxoglutarate aminotransferase (EC 2.6.1.48), no gene assigned.
- L-Glutamate + 2 Oxoadipate <-> 2-Oxoglutarate + L 2 Aminoadipate in the cytosol. 2 aminoadipate transaminase (EC 2.6.1.39), no gene assigned.
- 2-Oxoglutarate + D-Lysine <-> D-Glutamate + 6-Amino-2-oxohexanoate in the cytosol. D Lysine2 oxoglutarate aminotransferase, encoded by WP_076532754.1.
- 6-Amino-2-oxohexanoate <-> H2O + Delta1-Piperideine-2-carboxylate in the cytosol. PPD2CSPp spontaneous cyclization reaction, no gene assigned.
- H+ + NADPH + Delta1-Piperideine-2-carboxylate -> NADP+ + L-Pipecolate in the cytosol. L PipecolateNADP 2 oxidoreductase (EC 1.5.1.21), no gene assigned.
- O2 + L-Pipecolate -> H+ + Hydrogen peroxide + 2,3,4,5-Tetrahydropyridine-2-carboxylate in the cytosol. L Pipecolateoxygen 1 6 oxidoreductase (EC 1.5.3.7), encoded by WP_076530751.1.
- H+ + H2O + 2,3,4,5-Tetrahydropyridine-2-carboxylate <-> L 2 Aminoadipate 6 semialdehyde in the cytosol. AAPSAS (EC 1.2.1.31, 1.4.1.18), no gene assigned.
- H2O + NAD+ + L 2 Aminoadipate 6 semialdehyde -> 2 H+ + NADH + L 2 Aminoadipate in the cytosol. L-aminoadipate-semialdehyde dehydrogenase (NADH) (EC 1.2.1.31), encoded by WP_076531107.1.
- Pyruvate + D-Lysine <-> D-Alanine + 6-Amino-2-oxohexanoate in the cytosol. D Lysinepyruvate aminotransferase, encoded by WP_076532754.1.
- H2O + NAD+ + 5-Oxopentanoate -> 2 H+ + NADH + Glutarate in the cytosol. Glutarate-semialdehyde:NAD+ oxidoreductase (EC 1.2.1.20), encoded by WP_076527872.1 or WP_076529757.1 or WP_076530379.1.
- ATP + CoA + Glutarate -> ADP + Phosphate + Glutaryl-CoA in the cytosol. Glutaryl-CoA synthetase (EC 6.2.1.6), encoded by WP_076528108.1.
- FAD + H+ + Glutaryl-CoA -> Crotonoyl-CoA + CO2 + FADH2 in the cytosol. Glutaryl-CoA dehydrogenase (citosol) (EC 1.3.99.7), encoded by WP_076527770.1.
- L-Lysine <-> D-Lysine in the cytosol. Lysine racemase (EC 5.1.1.9), no gene assigned.
- H+ + 2 Oxoadipate + Lipoamide -> CO2 + S-Glutaryldihydrolipoamide in the cytosol. 2 Oxoadipatelipoamde 2 oxidoreductase decarboxylating and acceptor succinylating (EC 1.2.4.2), encoded by WP_076528104.1.
- CoA + S-Glutaryldihydrolipoamide -> Dihydrolipoamide + Glutaryl-CoA in the cytosol. Glutaryl CoAdihydrolipoamide S succinyltransferase (EC 2.3.1.61), encoded by WP_076528106.1.

Subsystem: Lysine metabolism